Pathway: Fatty acid biosynthesis - Noviherbaspirillum sp. UKPF54
KEGG pathway nok00061
Organism: Noviherbaspirillum sp. UKPF54 (Prokaryotes > Bacteria > Betaproteobacteria > Noviherbaspirillum)
Derived from the reference map by orthology, which does not show that the pathway is active here.
Class: Metabolism > Lipid metabolism

Fatty acid biosynthesis, elongation (module M00083, complete in this genome)
1) Acetyl-[acyl-carrier protein] + Malonyl-[acyl-carrier protein] => Acetoacetyl-[acp]. Acetyl-[acyl-carrier protein] + Malonyl-[acyl-carrier protein] <=> Acetoacetyl-[acp] + CO2 + Acyl-carrier protein (R04355, EC 2.3.1.179). Catalysed by 3-oxoacyl-[acyl-carrier-protein] synthase II: fabF (FAY22_05815).
2) Acetoacetyl-[acp] <=> (3R)-3-Hydroxybutanoyl-[acyl-carrier protein]. (3R)-3-Hydroxybutanoyl-[acyl-carrier protein] + NADP+ <=> Acetoacetyl-[acp] + NADPH + H+ (R04533, EC 1.1.1.100). Catalysed by 3-oxoacyl-[acyl-carrier protein] reductase: FAY22_00875, fabG (FAY22_05805).
3) (3R)-3-Hydroxybutanoyl-[acyl-carrier protein] <=> But-2-enoyl-[acyl-carrier protein]. (3R)-3-Hydroxybutanoyl-[acyl-carrier protein] <=> But-2-enoyl-[acyl-carrier protein] + H2O (R04428, EC 4.2.1.59). Catalysed by 3-hydroxyacyl-[acyl-carrier-protein] dehydratase: fabZ (FAY22_06345).
4) But-2-enoyl-[acyl-carrier protein] <=> Butyryl-[acp]. Butyryl-[acp] + NAD+ <=> But-2-enoyl-[acyl-carrier protein] + NADH + H+ (R04429, EC 1.3.1.9). Catalysed by enoyl-[acyl-carrier protein] reductase I: fabI (FAY22_16465), fabI (FAY22_04785). Alternatively: Butyryl-[acp] + NADP+ <=> But-2-enoyl-[acyl-carrier protein] + NADPH + H+ (R04430, EC 1.3.1.10). Catalysed by enoyl-[acyl-carrier protein] reductase I: fabI.
5) Butyryl-[acp] + Malonyl-[acyl-carrier protein] => 3-Oxohexanoyl-[acp]. Butyryl-[acp] + Malonyl-[acyl-carrier protein] <=> 3-Oxohexanoyl-[acp] + CO2 + Acyl-carrier protein (R04952, EC 2.3.1.179). Catalysed by 3-oxoacyl-[acyl-carrier-protein] synthase II: fabF.
6) 3-Oxohexanoyl-[acp] <=> (3R)-3-Hydroxyhexanoyl-[acyl-carrier protein]. (3R)-3-Hydroxyhexanoyl-[acyl-carrier protein] + NADP+ <=> 3-Oxohexanoyl-[acp] + NADPH + H+ (R04953, EC 1.1.1.100). Catalysed by 3-oxoacyl-[acyl-carrier protein] reductase: FAY22_00875, fabG.
7) (3R)-3-Hydroxyhexanoyl-[acyl-carrier protein] <=> trans-Hex-2-enoyl-[acp]. (3R)-3-Hydroxyhexanoyl-[acyl-carrier protein] <=> trans-Hex-2-enoyl-[acp] + H2O (R04954, EC 4.2.1.59). Catalysed by 3-hydroxyacyl-[acyl-carrier-protein] dehydratase: fabZ.
8) trans-Hex-2-enoyl-[acp] <=> Hexanoyl-[acp]. Hexanoyl-[acp] + NAD+ <=> trans-Hex-2-enoyl-[acp] + NADH + H+ (R04955, EC 1.3.1.9). Catalysed by enoyl-[acyl-carrier protein] reductase I: fabI. Alternatively: Hexanoyl-[acp] + NADP+ <=> trans-Hex-2-enoyl-[acp] + NADPH + H+ (R04956, EC 1.3.1.10). Catalysed by enoyl-[acyl-carrier protein] reductase I: fabI.
9) Hexanoyl-[acp] + Malonyl-[acyl-carrier protein] => 3-Oxooctanoyl-[acp]. Hexanoyl-[acp] + Malonyl-[acyl-carrier protein] <=> 3-Oxooctanoyl-[acp] + CO2 + Acyl-carrier protein (R04957, EC 2.3.1.179). Catalysed by 3-oxoacyl-[acyl-carrier-protein] synthase II: fabF.
10) 3-Oxooctanoyl-[acp] <=> (3R)-3-Hydroxyoctanoyl-[acyl-carrier protein]. (3R)-3-Hydroxyoctanoyl-[acyl-carrier protein] + NADP+ <=> 3-Oxooctanoyl-[acp] + NADPH + H+ (R04536, EC 1.1.1.100). Catalysed by 3-oxoacyl-[acyl-carrier protein] reductase: FAY22_00875, fabG.
11) (3R)-3-Hydroxyoctanoyl-[acyl-carrier protein] <=> trans-Oct-2-enoyl-[acp]. (3R)-3-Hydroxyoctanoyl-[acyl-carrier protein] <=> trans-Oct-2-enoyl-[acp] + H2O (R04537, EC 4.2.1.59). Catalysed by 3-hydroxyacyl-[acyl-carrier-protein] dehydratase: fabZ.
12) trans-Oct-2-enoyl-[acp] <=> Octanoyl-[acp]. Octanoyl-[acp] + NAD+ <=> trans-Oct-2-enoyl-[acp] + NADH + H+ (R04958, EC 1.3.1.9). Catalysed by enoyl-[acyl-carrier protein] reductase I: fabI. Alternatively: Octanoyl-[acp] + NADP+ <=> trans-Oct-2-enoyl-[acp] + NADPH + H+ (R04959, EC 1.3.1.10). Catalysed by enoyl-[acyl-carrier protein] reductase I: fabI.
13) Octanoyl-[acp] + Malonyl-[acyl-carrier protein] => 3-Oxodecanoyl-[acp]. Octanoyl-[acp] + Malonyl-[acyl-carrier protein] <=> 3-Oxodecanoyl-[acp] + CO2 + Acyl-carrier protein (R04960, EC 2.3.1.179). Catalysed by 3-oxoacyl-[acyl-carrier-protein] synthase II: fabF.
14) 3-Oxodecanoyl-[acp] <=> (3R)-3-Hydroxydecanoyl-[acyl-carrier protein]. (3R)-3-Hydroxydecanoyl-[acyl-carrier protein] + NADP+ <=> 3-Oxodecanoyl-[acp] + NADPH (R04534, EC 1.1.1.100). Catalysed by 3-oxoacyl-[acyl-carrier protein] reductase: FAY22_00875, fabG.
15) (3R)-3-Hydroxydecanoyl-[acyl-carrier protein] <=> trans-Dec-2-enoyl-[acp]. (3R)-3-Hydroxydecanoyl-[acyl-carrier protein] <=> trans-Dec-2-enoyl-[acp] + H2O (R04535, EC 4.2.1.59). Catalysed by 3-hydroxyacyl-[acyl-carrier-protein] dehydratase: fabZ.
16) trans-Dec-2-enoyl-[acp] <=> Decanoyl-[acp]. Decanoyl-[acp] + NAD+ <=> trans-Dec-2-enoyl-[acp] + NADH + H+ (R04961, EC 1.3.1.9). Catalysed by enoyl-[acyl-carrier protein] reductase I: fabI. Alternatively: Decanoyl-[acp] + NADP+ <=> trans-Dec-2-enoyl-[acp] + NADPH + H+ (R04962, EC 1.3.1.10). Catalysed by enoyl-[acyl-carrier protein] reductase I: fabI.
17) Decanoyl-[acp] + Malonyl-[acyl-carrier protein] => 3-Oxododecanoyl-[acp]. Decanoyl-[acp] + Malonyl-[acyl-carrier protein] <=> 3-Oxododecanoyl-[acp] + CO2 + Acyl-carrier protein (R04963, EC 2.3.1.179). Catalysed by 3-oxoacyl-[acyl-carrier-protein] synthase II: fabF.
18) 3-Oxododecanoyl-[acp] <=> (3R)-3-Hydroxydodecanoyl-[acyl-carrier protein]. (3R)-3-Hydroxydodecanoyl-[acyl-carrier protein] + NADP+ <=> 3-Oxododecanoyl-[acp] + NADPH + H+ (R04964, EC 1.1.1.100). Catalysed by 3-oxoacyl-[acyl-carrier protein] reductase: FAY22_00875, fabG.
19) (3R)-3-Hydroxydodecanoyl-[acyl-carrier protein] <=> trans-Dodec-2-enoyl-[acp]. (3R)-3-Hydroxydodecanoyl-[acyl-carrier protein] <=> trans-Dodec-2-enoyl-[acp] + H2O (R04965, EC 4.2.1.59). Catalysed by 3-hydroxyacyl-[acyl-carrier-protein] dehydratase: fabZ.
20) trans-Dodec-2-enoyl-[acp] <=> Dodecanoyl-[acyl-carrier protein]. Dodecanoyl-[acyl-carrier protein] + NAD+ <=> trans-Dodec-2-enoyl-[acp] + NADH + H+ (R04724, EC 1.3.1.9). Catalysed by enoyl-[acyl-carrier protein] reductase I: fabI. Alternatively: Dodecanoyl-[acyl-carrier protein] + NADP+ <=> trans-Dodec-2-enoyl-[acp] + NADPH + H+ (R04725, EC 1.3.1.10). Catalysed by enoyl-[acyl-carrier protein] reductase I: fabI.
21) Dodecanoyl-[acyl-carrier protein] + Malonyl-[acyl-carrier protein] => 3-Oxotetradecanoyl-[acp]. Dodecanoyl-[acyl-carrier protein] + Malonyl-[acyl-carrier protein] <=> 3-Oxotetradecanoyl-[acp] + CO2 + Acyl-carrier protein (R04726, EC 2.3.1.179). Catalysed by 3-oxoacyl-[acyl-carrier-protein] synthase II: fabF.
22) 3-Oxotetradecanoyl-[acp] <=> (3R)-3-Hydroxytetradecanoyl-[acyl-carrier protein]. (3R)-3-Hydroxytetradecanoyl-[acyl-carrier protein] + NADP+ <=> 3-Oxotetradecanoyl-[acp] + NADPH + H+ (R04566, EC 1.1.1.100). Catalysed by 3-oxoacyl-[acyl-carrier protein] reductase: FAY22_00875, fabG.
23) (3R)-3-Hydroxytetradecanoyl-[acyl-carrier protein] <=> trans-Tetradec-2-enoyl-[acp]. (3R)-3-Hydroxytetradecanoyl-[acyl-carrier protein] <=> trans-Tetradec-2-enoyl-[acp] + H2O (R04568, EC 4.2.1.59). Catalysed by 3-hydroxyacyl-[acyl-carrier-protein] dehydratase: fabZ.
24) trans-Tetradec-2-enoyl-[acp] <=> Tetradecanoyl-[acp]. Tetradecanoyl-[acp] + NAD+ <=> trans-Tetradec-2-enoyl-[acp] + NADH + H+ (R04966, EC 1.3.1.9). Catalysed by enoyl-[acyl-carrier protein] reductase I: fabI. Alternatively: Tetradecanoyl-[acp] + NADP+ <=> trans-Tetradec-2-enoyl-[acp] + NADPH + H+ (R04967, EC 1.3.1.10). Catalysed by enoyl-[acyl-carrier protein] reductase I: fabI.
25) Tetradecanoyl-[acp] + Malonyl-[acyl-carrier protein] => 3-Oxohexadecanoyl-[acp]. Tetradecanoyl-[acp] + Malonyl-[acyl-carrier protein] <=> 3-Oxohexadecanoyl-[acp] + CO2 + Acyl-carrier protein (R04968, EC 2.3.1.179). Catalysed by 3-oxoacyl-[acyl-carrier-protein] synthase II: fabF.
26) 3-Oxohexadecanoyl-[acp] <=> (3R)-3-Hydroxypalmitoyl-[acyl-carrier protein]. (3R)-3-Hydroxypalmitoyl-[acyl-carrier protein] + NADP+ <=> 3-Oxohexadecanoyl-[acp] + NADPH + H+ (R04543, EC 1.1.1.100). Catalysed by 3-oxoacyl-[acyl-carrier protein] reductase: FAY22_00875, fabG.
27) (3R)-3-Hydroxypalmitoyl-[acyl-carrier protein] <=> trans-Hexadec-2-enoyl-[acp]. (3R)-3-Hydroxypalmitoyl-[acyl-carrier protein] <=> trans-Hexadec-2-enoyl-[acp] + H2O (R04544, EC 4.2.1.59). Catalysed by 3-hydroxyacyl-[acyl-carrier-protein] dehydratase: fabZ.
28) trans-Hexadec-2-enoyl-[acp] <=> Hexadecanoyl-[acp]. Hexadecanoyl-[acp] + NAD+ <=> trans-Hexadec-2-enoyl-[acp] + NADH + H+ (R04969, EC 1.3.1.9). Catalysed by enoyl-[acyl-carrier protein] reductase I: fabI. Alternatively: Hexadecanoyl-[acp] + NADP+ <=> trans-Hexadec-2-enoyl-[acp] + NADPH + H+ (R04970, EC 1.3.1.10). Catalysed by enoyl-[acyl-carrier protein] reductase I: fabI.

Fatty acid biosynthesis, initiation (module M00082, complete in this genome)
1) Acetyl-CoA <=> Malonyl-CoA. ATP + Acetyl-CoA + HCO3- <=> ADP + Orthophosphate + Malonyl-CoA (R00742, EC 6.4.1.2). Catalysed by acetyl-CoA carboxylase, biotin carboxylase subunit: accC (FAY22_13570); acetyl-CoA carboxylase carboxyl transferase subunit alpha: FAY22_09495; acetyl-CoA carboxylase carboxyl transferase subunit beta: FAY22_10250; acetyl-CoA carboxylase biotin carboxyl carrier protein: FAY22_13565.
2) Malonyl-CoA => Malonyl-[acyl-carrier protein]. Malonyl-CoA + Acyl-carrier protein <=> CoA + Malonyl-[acyl-carrier protein] (R01626, EC 2.3.1.39). Catalysed by [acyl-carrier-protein] S-malonyltransferase: FAY22_01015, fabD (FAY22_05800).
3) From the substrate of step 1: Acetyl-CoA => Acetyl-[acyl-carrier protein]. Reaction R01624. No gene is listed for this step.
4) Acetyl-[acyl-carrier protein] + Malonyl-[acyl-carrier protein] => Acetoacetyl-[acp]. Reaction R04355 (fabF), as in step 1 of module M00083.
* Alternative to steps 3-4: Acetyl-CoA + Malonyl-[acyl-carrier protein] => Acetoacetyl-[acp]. Acetyl-CoA + Malonyl-[acyl-carrier protein] <=> Acetoacetyl-[acp] + CoA + CO2 (R10707, EC 2.3.1.180). Catalysed by 3-oxoacyl-[acyl-carrier-protein] synthase III: FAY22_05795.

Further reactions
* Hexadecanoic acid => Palmitoyl-CoA. ATP + Hexadecanoic acid + CoA <=> AMP + Palmitoyl-CoA + Diphosphate (R01280, EC 6.2.1.3). Catalysed by long-chain-fatty-acid---CoA ligase: FAY22_02350, FAY22_19915, FAY22_04010, FAY22_21360, FAY22_21365, FAY22_17170, FAY22_01120, FAY22_18380.
* Acyl-[acyl-carrier protein] + Malonyl-[acyl-carrier protein] => 3-Oxoacyl-[acyl-carrier protein]. Acyl-[acyl-carrier protein] + Malonyl-[acyl-carrier protein] <=> 3-Oxoacyl-[acyl-carrier protein] + CO2 + Acyl-carrier protein (R02768, EC 2.3.1.179). Catalysed by 3-oxoacyl-[acyl-carrier-protein] synthase II: fabF.
* 3-Oxoacyl-[acyl-carrier protein] <=> (3R)-3-Hydroxyacyl-[acyl-carrier protein]. (3R)-3-Hydroxyacyl-[acyl-carrier protein] + NADP+ <=> 3-Oxoacyl-[acyl-carrier protein] + NADPH + H+ (R02767, EC 1.1.1.100). Catalysed by 3-oxoacyl-[acyl-carrier protein] reductase: FAY22_00875, fabG.
* (3R)-3-Hydroxyacyl-[acyl-carrier protein] <=> trans-2,3-Dehydroacyl-[acyl-carrier protein]. (3R)-3-Hydroxyacyl-[acyl-carrier protein] <=> trans-2,3-Dehydroacyl-[acyl-carrier protein] + H2O (R10208, EC 4.2.1.59). Catalysed by 3-hydroxyacyl-[acyl-carrier-protein] dehydratase: fabZ.
* trans-2,3-Dehydroacyl-[acyl-carrier protein] <=> Acyl-[acyl-carrier protein]. Acyl-[acyl-carrier protein] + NAD+ <=> trans-2,3-Dehydroacyl-[acyl-carrier protein] + NADH + H+ (R01403, EC 1.3.1.9). Catalysed by enoyl-[acyl-carrier protein] reductase I: fabI.
* trans-2,3-Dehydroacyl-[acyl-carrier protein] <=> Acyl-[acyl-carrier protein]. Acyl-[acyl-carrier protein] + NADP+ <=> trans-2,3-Dehydroacyl-[acyl-carrier protein] + NADPH + H+ (R01404, EC 1.3.1.10). Catalysed by enoyl-[acyl-carrier protein] reductase I: fabI.
* Hexadecanoyl-[acp] + Malonyl-[acyl-carrier protein] => 3-Oxostearoyl-[acp]. Hexadecanoyl-[acp] + Malonyl-[acyl-carrier protein] <=> 3-Oxostearoyl-[acp] + Acyl-carrier protein + CO2 (R07762, EC 2.3.1.179). Catalysed by 3-oxoacyl-[acyl-carrier-protein] synthase II: fabF.
* 3-Oxostearoyl-[acp] <=> (3R)-3-Hydroxyoctadecanoyl-[acyl-carrier protein]. 3-Oxostearoyl-[acp] + NADPH + H+ <=> (3R)-3-Hydroxyoctadecanoyl-[acyl-carrier protein] + NADP+ (R07763, EC 1.1.1.100). Catalysed by 3-oxoacyl-[acyl-carrier protein] reductase: FAY22_00875, fabG.
* (3R)-3-Hydroxyoctadecanoyl-[acyl-carrier protein] <=> (2E)-Octadecenoyl-[acp]. (3R)-3-Hydroxyoctadecanoyl-[acyl-carrier protein] <=> (2E)-Octadecenoyl-[acp] + H2O (R07764, EC 2.3.1.-, 4.2.1.-). Catalysed by 3-hydroxyacyl-[acyl-carrier-protein] dehydratase: fabZ.
* (2E)-Octadecenoyl-[acp] <=> Octadecanoyl-[acyl-carrier protein]. (2E)-Octadecenoyl-[acp] + NADH + H+ <=> Octadecanoyl-[acyl-carrier protein] + NAD+ (R07765, EC 1.3.1.9). Catalysed by enoyl-[acyl-carrier protein] reductase I: fabI.
* Long-chain fatty acid => Long-chain acyl-CoA. ATP + Long-chain fatty acid + CoA <=> AMP + Diphosphate + Long-chain acyl-CoA (R00390, EC 6.2.1.3). Catalysed by long-chain-fatty-acid---CoA ligase: FAY22_02350, FAY22_19915, FAY22_04010, FAY22_21360, FAY22_21365, FAY22_17170, FAY22_01120, FAY22_18380.

Compounds on the reference map, across all species
Acetyl-CoA; Malonyl-CoA; Palmitoyl-CoA; Acyl-[acyl-carrier protein]; Acyl-carrier protein; Hexadecanoic acid; Malonate; Long-chain fatty acid; 3-Oxoacyl-[acyl-carrier protein]; trans-2,3-Dehydroacyl-[acyl-carrier protein]; (9Z)-Octadecenoic acid; Oleoyl-[acyl-carrier protein]; Malonyl-[acyl-carrier protein]; (3R)-3-Hydroxyacyl-[acyl-carrier protein]; Octadecanoic acid; Decanoic acid; Dodecanoic acid; Long-chain acyl-CoA; Acetyl-[acyl-carrier protein]; Octadecanoyl-[acyl-carrier protein]; cis-Dec-3-enoyl-[acp]; But-2-enoyl-[acyl-carrier protein]; (3R)-3-Hydroxybutanoyl-[acyl-carrier protein]; (3R)-3-Hydroxydecanoyl-[acyl-carrier protein]; (3R)-3-Hydroxyoctanoyl-[acyl-carrier protein]; (3R)-3-Hydroxypalmitoyl-[acyl-carrier protein]; (3R)-3-Hydroxytetradecanoyl-[acyl-carrier protein]; Dodecanoyl-[acyl-carrier protein]; Acetoacetyl-[acp]; Butyryl-[acp]; 3-Oxohexanoyl-[acp]; (3R)-3-Hydroxyhexanoyl-[acyl-carrier protein]; trans-Hex-2-enoyl-[acp]; Hexanoyl-[acp]; 3-Oxooctanoyl-[acp]; trans-Oct-2-enoyl-[acp]; Octanoyl-[acp]; 3-Oxodecanoyl-[acp]; trans-Dec-2-enoyl-[acp]; Decanoyl-[acp]; 3-Oxododecanoyl-[acp]; (3R)-3-Hydroxydodecanoyl-[acyl-carrier protein]; trans-Dodec-2-enoyl-[acp]; 3-Oxotetradecanoyl-[acp]; trans-Tetradec-2-enoyl-[acp]; Tetradecanoyl-[acp]; 3-Oxohexadecanoyl-[acp]; trans-Hexadec-2-enoyl-[acp]; Hexadecanoyl-[acp]; Octanoic acid; Tetradecanoic acid; (9Z)-Hexadecenoic acid; 3-Oxostearoyl-[acp]; (3R)-3-Hydroxyoctadecanoyl-[acyl-carrier protein]; (2E)-Octadecenoyl-[acp]; Hexadecenoyl-[acyl-carrier protein]; Long-chain acyl-[acyl-carrier protein]; n-7 Unsaturated acyl-[acyl-carrier protein]

Modules complete in this genome
* beta-Oxidation, acyl-CoA synthesis (M00086)
* Fatty acid biosynthesis, initiation (M00082)
* Fatty acid biosynthesis, elongation (M00083)

Related pathways
* Citrate cycle (TCA cycle); Fatty acid degradation; beta-Alanine metabolism; Glycerolipid metabolism; Glycerophospholipid metabolism; Pyruvate metabolism; Lipoic acid metabolism
